MapMan bin: Amino acid metabolism > biosynthesis > serine family > glycine
Species: Magnolia biondii
Database: MapMan bin assignment (PLAZA 5.0)
Identifier: 4.1.4.3
Parent bin: Amino acid metabolism > biosynthesis > serine family
Child terms with annotated genes: Amino acid metabolism > biosynthesis > serine family > glycine > serine hydroxymethyltransferase (SHM) (3)

Amino acid metabolism > biosynthesis > serine family > glycine > serine hydroxymethyltransferase (SHM) (3):
- MBI11_g07403_MAGBIO
- MBI07_g08883_MAGBIO
- MBI17_g01766_MAGBIO
